Organism: Halorubrum cibi. Proteins placed by automatic annotation (unreviewed entries).

Member: 7-carboxy-7-deazaguanine synthase (EC 4.3.99.3). Genes: queE (SAMN06264867_107145, A0A521DN66)
  6-carboxy-5,6,7,8-tetrahydropterin + H(+) = 7-carboxy-7-carbaguanine + NH4(+) [RHEA:27974]
Member: 7-cyano-7-deazaguanine synthase (EC 6.3.4.20). Genes: queC (SAMN06264867_107144, A0A521DMV2)
  7-carboxy-7-carbaguanine + NH4(+) + 2 ATP = 7-cyano-7-carbaguanine + 2 AMP + 2 diphosphate + 2 H(+) [RHEA:27982]

Pathway: 7-cyano-7-deazaguanine biosynthesis (purine metabolism) in Halorubrum cibi.
